Inositol phosphate metabolism - Ignatzschineria rhizosphaerae
KEGG pathway ign00562
Organism: Ignatzschineria rhizosphaerae (Prokaryotes > Bacteria > other Gammaproteobacteria > Ignatzschineria)
Derived from the reference map by orthology, which does not show that the pathway is active here.
Only part of this genome's gene assignments is listed here.
Class: Metabolism > Carbohydrate metabolism

Reactions:
1D-myo-Inositol 3-phosphate => myo-Inositol. 1D-myo-Inositol 3-phosphate + H2O <=> myo-Inositol + Orthophosphate (R01187, EC 3.1.3.25). Catalysed by myo-inositol-1(or 4)-monophosphatase: MMG00_00025.
Inositol 1-phosphate => myo-Inositol. Inositol 1-phosphate + H2O <=> myo-Inositol + Orthophosphate (R01185, EC 3.1.3.25). Catalysed by myo-inositol-1(or 4)-monophosphatase: MMG00_00025.
Glycerone phosphate => D-Glyceraldehyde 3-phosphate. D-Glyceraldehyde 3-phosphate <=> Glycerone phosphate (R01015, EC 5.3.1.1). Catalysed by triosephosphate isomerase (TIM): tpiA (MMG00_01120).
myo-Inositol 4-phosphate => myo-Inositol. myo-Inositol 4-phosphate + H2O <=> myo-Inositol + Orthophosphate (R01186, EC 3.1.3.25). Catalysed by myo-inositol-1(or 4)-monophosphatase: MMG00_00025.
